S-adenosyl-L-methionine biosynthesis in Phascolarctobacterium succinatutens YIT 12067

Class: Amino-acid biosynthesis. Proteins placed by automatic annotation (unreviewed entries).

Sub-pathway: S-adenosyl-L-methionine from L-methionine
Step 1 of 1: methionine adenosyltransferase (EC 2.5.1.6). Genes: metK (HMPREF9443_01831, E8LG33)
  L-methionine + ATP + H2O = S-adenosyl-L-methionine + phosphate + diphosphate [RHEA:21080]
